MapMan bin: Cell wall organisation > hemicellulose > heteromannan > modification and degradation > mannan O-acetyltransferase (MOAT)
Species: Lonicera japonica
Database: MapMan bin assignment (PLAZA 5.0)
Identifier: 21.2.3.2.1
Parent bin: Cell wall organisation > hemicellulose > heteromannan > modification and degradation

Genes assigned to this bin (2):
- Lj8C210G14
- Lj9A591G84
